# Purine metabolism - Gloeocapsopsis dulcis
KEGG pathway gdu00230
Organism: Gloeocapsopsis dulcis (Prokaryotes > Bacteria > Cyanobacteriota > Gloeocapsopsis)
Genes are placed on KEGG's reference pathway by orthology. The organism may not use every step.
Class: Metabolism > Nucleotide metabolism

[De novo purine biosynthesis, PRPP + glutamine => IMP (module M00048, complete in this genome)]
(1) 5-Phospho-alpha-D-ribose 1-diphosphate + L-Glutamine => 5-Phosphoribosylamine. 5-Phosphoribosylamine + Diphosphate + L-Glutamate <=> L-Glutamine + 5-Phospho-alpha-D-ribose 1-diphosphate + H2O (R01072, EC 2.4.2.14). Catalysed by amidophosphoribosyltransferase: purF (P0S91_19125).
(2) 5-Phosphoribosylamine => 5'-Phosphoribosylglycinamide. ATP + 5-Phosphoribosylamine + Glycine <=> ADP + Orthophosphate + 5'-Phosphoribosylglycinamide (R04144, EC 6.3.4.13). Catalysed by phosphoribosylamine---glycine ligase: purD (P0S91_13965).
(3) 5'-Phosphoribosylglycinamide => 5'-Phosphoribosyl-N-formylglycinamide. 10-Formyltetrahydrofolate + 5'-Phosphoribosylglycinamide <=> Tetrahydrofolate + 5'-Phosphoribosyl-N-formylglycinamide (R04325, EC 2.1.2.2). Catalysed by phosphoribosylglycinamide formyltransferase 1: purN (P0S91_24320). Alternatively: Formate + ATP + 5'-Phosphoribosylglycinamide <=> ADP + Orthophosphate + 5'-Phosphoribosyl-N-formylglycinamide (R06974, EC 6.3.1.21). Catalysed by phosphoribosylglycinamide formyltransferase 2: purT (P0S91_13330).
(4) 5'-Phosphoribosyl-N-formylglycinamide => 2-(Formamido)-N1-(5'-phosphoribosyl)acetamidine. ATP + 5'-Phosphoribosyl-N-formylglycinamide + L-Glutamine + H2O <=> ADP + Orthophosphate + 2-(Formamido)-N1-(5'-phosphoribosyl)acetamidine + L-Glutamate (R04463, EC 6.3.5.3). Catalysed by phosphoribosylformylglycinamidine synthase subunit PurS: purS (P0S91_02920); phosphoribosylformylglycinamidine synthase subunit PurQ / glutaminase: purQ (P0S91_02915); phosphoribosylformylglycinamidine synthase subunit PurL: purL (P0S91_19120).
(5) 2-(Formamido)-N1-(5'-phosphoribosyl)acetamidine => Aminoimidazole ribotide. ATP + 2-(Formamido)-N1-(5'-phosphoribosyl)acetamidine <=> ADP + Orthophosphate + Aminoimidazole ribotide (R04208, EC 6.3.3.1). Catalysed by phosphoribosylformylglycinamidine cyclo-ligase: purM (P0S91_17975).
(6) Aminoimidazole ribotide => 5-Carboxyamino-1-(5-phospho-D-ribosyl)imidazole. ATP + Aminoimidazole ribotide + HCO3- <=> ADP + Orthophosphate + 5-Carboxyamino-1-(5-phospho-D-ribosyl)imidazole (R07404, EC 6.3.4.18). Catalysed by 5-(carboxyamino)imidazole ribonucleotide synthase: P0S91_08610.
(7) 5-Carboxyamino-1-(5-phospho-D-ribosyl)imidazole <=> 1-(5-Phospho-D-ribosyl)-5-amino-4-imidazolecarboxylate (R07405, EC 5.4.99.18). Catalysed by 5-(carboxyamino)imidazole ribonucleotide mutase: purE (P0S91_10355).
(8) 1-(5-Phospho-D-ribosyl)-5-amino-4-imidazolecarboxylate <=> 1-(5'-Phosphoribosyl)-5-amino-4-(N-succinocarboxamide)-imidazole. ATP + 1-(5-Phospho-D-ribosyl)-5-amino-4-imidazolecarboxylate + L-Aspartate <=> ADP + Orthophosphate + 1-(5'-Phosphoribosyl)-5-amino-4-(N-succinocarboxamide)-imidazole (R04591, EC 6.3.2.6). Catalysed by phosphoribosylaminoimidazole-succinocarboxamide synthase: P0S91_23755.
(9) 1-(5'-Phosphoribosyl)-5-amino-4-(N-succinocarboxamide)-imidazole <=> 1-(5'-Phosphoribosyl)-5-amino-4-imidazolecarboxamide. 1-(5'-Phosphoribosyl)-5-amino-4-(N-succinocarboxamide)-imidazole <=> Fumarate + 1-(5'-Phosphoribosyl)-5-amino-4-imidazolecarboxamide (R04559, EC 4.3.2.2). Catalysed by adenylosuccinate lyase: purB (P0S91_09570).
(10) 1-(5'-Phosphoribosyl)-5-amino-4-imidazolecarboxamide => 1-(5'-Phosphoribosyl)-5-formamido-4-imidazolecarboxamide. 10-Formyltetrahydrofolate + 1-(5'-Phosphoribosyl)-5-amino-4-imidazolecarboxamide <=> Tetrahydrofolate + 1-(5'-Phosphoribosyl)-5-formamido-4-imidazolecarboxamide (R04560, EC 2.1.2.3). Catalysed by phosphoribosylaminoimidazolecarboxamide formyltransferase / IMP cyclohydrolase: purH (P0S91_05255).
(11) 1-(5'-Phosphoribosyl)-5-formamido-4-imidazolecarboxamide <=> IMP. IMP + H2O <=> 1-(5'-Phosphoribosyl)-5-formamido-4-imidazolecarboxamide (R01127, EC 3.5.4.10). Catalysed by phosphoribosylaminoimidazolecarboxamide formyltransferase / IMP cyclohydrolase: purH.

[Guanine ribonucleotide biosynthesis, IMP => GDP,GTP (module M00050, complete in this genome)]
(1) IMP => Xanthosine 5'-phosphate. IMP + NAD+ + H2O <=> Xanthosine 5'-phosphate + NADH + H+ (R01130, EC 1.1.1.205). Catalysed by IMP dehydrogenase: P0S91_10595.
(2) Xanthosine 5'-phosphate => GMP. ATP + Xanthosine 5'-phosphate + Ammonia <=> AMP + Diphosphate + GMP (R01230, EC 6.3.5.2). Catalysed by GMP synthase (glutamine-hydrolysing): guaA (P0S91_15730). Alternatively: ATP + Xanthosine 5'-phosphate + L-Glutamine + H2O <=> AMP + Diphosphate + GMP + L-Glutamate (R01231, EC 6.3.5.2). Catalysed by GMP synthase (glutamine-hydrolysing): guaA.
(3) GMP <=> GDP. ATP + GMP <=> ADP + GDP (R00332, EC 2.7.4.8). Catalysed by guanylate kinase: gmk (P0S91_23855).
(4) GDP <=> GTP. ATP + GDP <=> ADP + GTP (R00330, EC 2.7.4.6). Catalysed by nucleoside-diphosphate kinase: ndk (P0S91_08750).

[Adenine ribonucleotide biosynthesis, IMP => ADP,ATP (module M00049, complete in this genome)]
(1) IMP => N6-(1,2-Dicarboxyethyl)-AMP. GTP + IMP + L-Aspartate <=> GDP + Orthophosphate + N6-(1,2-Dicarboxyethyl)-AMP (R01135, EC 6.3.4.4). Catalysed by adenylosuccinate synthase: P0S91_03025.
(2) N6-(1,2-Dicarboxyethyl)-AMP => AMP. N6-(1,2-Dicarboxyethyl)-AMP <=> Fumarate + AMP (R01083, EC 4.3.2.2). Catalysed by adenylosuccinate lyase: purB.
(3) AMP <=> ADP. ATP + AMP <=> 2 ADP (R00127, EC 2.7.4.3). Catalysed by adenylate kinase: P0S91_18910.
(4) ADP <=> ATP. ATP + NDP <=> ADP + Nucleoside triphosphate (R00331, EC 2.7.4.6). Catalysed by nucleoside-diphosphate kinase: ndk.

[Purine degradation, xanthine => urea (module M00546, partly present)]
(1) Xanthine => Urate. Reaction R02103 or R02107. No gene is listed for this step.
(2) Urate => 5-Hydroxyisourate. Urate + NADH + H+ + Oxygen <=> 5-Hydroxyisourate + NAD+ + H2O (R09514, EC 1.14.13.113). Catalysed by FAD-dependent urate hydroxylase: hpxO (P0S91_25375).
(3) 5-Hydroxyisourate => 5-Hydroxy-2-oxo-4-ureido-2,5-dihydro-1H-imidazole-5-carboxylate. 5-Hydroxyisourate + H2O <=> 5-Hydroxy-2-oxo-4-ureido-2,5-dihydro-1H-imidazole-5-carboxylate (R06601, EC 3.5.2.17). Catalysed by 5-hydroxyisourate hydrolase: uraH (P0S91_25385).
(4) 5-Hydroxy-2-oxo-4-ureido-2,5-dihydro-1H-imidazole-5-carboxylate => (S)-Allantoin. 5-Hydroxy-2-oxo-4-ureido-2,5-dihydro-1H-imidazole-5-carboxylate <=> (S)-Allantoin + CO2 (R06604, EC 4.1.1.97). Catalysed by 2-oxo-4-hydroxy-4-carboxy-5-ureidoimidazoline decarboxylase: uraD (P0S91_07945).
(5) (S)-Allantoin <=> Allantoate. (S)-Allantoin + H2O <=> Allantoate (R02425, EC 3.5.2.5). Catalysed by allantoinase: puuE (P0S91_23920).
(6) Allantoate <=> Urea. Reaction R02422. No gene is listed for this step.

[Adenine ribonucleotide degradation, AMP => Urate (module M00958, partly present)]
(1) AMP => IMP. Reaction R00181. No gene is listed for this step.
(2) IMP => Inosine. IMP + H2O <=> Inosine + Orthophosphate (R01126, EC 3.1.3.5). Catalysed by 5'/3'-nucleotidase: surE (P0S91_10130), surE (P0S91_00335).
(3) From the substrate of step 1: AMP => Adenosine. AMP + H2O <=> Adenosine + Orthophosphate (R00183, EC 3.1.3.5). Catalysed by 5'/3'-nucleotidase: surE.
(4) Adenosine => Inosine. Adenosine + H2O <=> Inosine + Ammonia (R01560, EC 3.5.4.4). Catalysed by adenosine deaminase: P0S91_03040; purine-nucleoside/S-methyl-5'-thioadenosine phosphorylase / adenosine deaminase: pgeF (P0S91_09500).
(5) Inosine <=> Hypoxanthine. Inosine + Orthophosphate <=> Hypoxanthine + alpha-D-Ribose 1-phosphate (R01863, EC 2.4.2.1). Catalysed by purine-nucleoside/S-methyl-5'-thioadenosine phosphorylase / adenosine deaminase: pgeF.
(6) Hypoxanthine => Xanthine. Reaction R01768 or R01769. No gene is listed for this step.
(7) Xanthine => Urate. Reaction R02103 or R02107. No gene is listed for this step.

[Guanine ribonucleotide degradation, GMP => Urate (module M00959, partly present)]
(1) GMP => Guanosine. GMP + H2O <=> Guanosine + Orthophosphate (R01227, EC 3.1.3.5). Catalysed by 5'/3'-nucleotidase: surE.
(2) Guanosine <=> Guanine. Guanosine + Orthophosphate <=> Guanine + alpha-D-Ribose 1-phosphate (R02147, EC 2.4.2.1). Catalysed by purine-nucleoside/S-methyl-5'-thioadenosine phosphorylase / adenosine deaminase: pgeF.
(3) Guanine => Xanthine. Guanine + H2O <=> Xanthine + Ammonia (R01676, EC 3.5.4.3). Catalysed by guanine deaminase: guaD (P0S91_14785).
(4) Xanthine => Urate. Reaction R02103 or R02107. No gene is listed for this step.

[Further reactions]
* D-Ribose 5-phosphate => 5-Phospho-alpha-D-ribose 1-diphosphate. ATP + D-Ribose 5-phosphate <=> AMP + 5-Phospho-alpha-D-ribose 1-diphosphate (R01049, EC 2.7.6.1). Catalysed by ribose-phosphate pyrophosphokinase: P0S91_25315.
* 1-(5'-Phosphoribosyl)-5-amino-4-imidazolecarboxamide <=> 5-Amino-4-imidazolecarboxyamide. 1-(5'-Phosphoribosyl)-5-amino-4-imidazolecarboxamide + Diphosphate <=> 5-Amino-4-imidazolecarboxyamide + 5-Phospho-alpha-D-ribose 1-diphosphate (R04378, EC 2.4.2.7). Catalysed by adenine phosphoribosyltransferase: P0S91_13865.
* dAMP <=> dADP. ATP + dAMP <=> ADP + dADP (R01547, EC 2.7.4.3). Catalysed by adenylate kinase: P0S91_18910.
* dADP <=> dATP. ATP + dADP <=> ADP + dATP (R01137, EC 2.7.4.6). Catalysed by nucleoside-diphosphate kinase: ndk.
* dAMP <=> Deoxyadenosine. dAMP + H2O <=> Deoxyadenosine + Orthophosphate (R02088, EC 3.1.3.5). Catalysed by 5'/3'-nucleotidase: surE.
* Deoxyadenosine => Deoxyinosine. Deoxyadenosine + H2O <=> Deoxyinosine + Ammonia (R02556, EC 3.5.4.4). Catalysed by adenosine deaminase: P0S91_03040.
* AMP <=> Adenine. AMP + Diphosphate <=> Adenine + 5-Phospho-alpha-D-ribose 1-diphosphate (R00190, EC 2.4.2.7). Catalysed by adenine phosphoribosyltransferase: P0S91_13865.
* Adenosine <=> Adenine. Adenosine + Orthophosphate <=> Adenine + alpha-D-Ribose 1-phosphate (R01561, EC 2.4.2.1). Catalysed by purine-nucleoside/S-methyl-5'-thioadenosine phosphorylase / adenosine deaminase: pgeF.
* Xanthosine 5'-phosphate => Xanthosine. Xanthosine 5'-phosphate + H2O <=> Xanthosine + Orthophosphate (R02719, EC 3.1.3.5). Catalysed by 5'/3'-nucleotidase: surE.
* (S)-Allantoin <=> (R)(-)-Allantoin (R03925, EC 5.1.99.3). Catalysed by allantoin racemase: P0S91_24345.
* Urea => HCO3- + Ammonia. Urea + 2 H2O <=> HCO3- + 2 Ammonia (R13420, EC 3.5.1.5). Catalysed by urease subunit alpha: ureC (P0S91_04990); urease subunit beta: P0S91_25160; urease subunit gamma: ureA (P0S91_25155).
* ADP => P1,P4-Bis(5'-adenosyl)tetraphosphate. ADP + ATP <=> Orthophosphate + P1,P4-Bis(5'-adenosyl)tetraphosphate (R00126, EC 2.7.7.53). Catalysed by sulfate adenylyltransferase (ADP) / ATP adenylyltransferase: P0S91_17020.
* 3',5'-Cyclic AMP => AMP. 3',5'-Cyclic AMP + H2O <=> AMP (R00191, EC 3.1.4.53). Catalysed by 3',5'-cyclic-AMP phosphodiesterase: cpdA (P0S91_17915).
* ATP => dATP. dATP + Thioredoxin disulfide + H2O <=> ATP + Thioredoxin (R02014, EC 1.17.4.2). Catalysed by ribonucleotide reductase, class II: nrdJ (P0S91_05230).
* dGDP <=> dGTP. ATP + dGDP <=> ADP + dGTP (R01857, EC 2.7.4.6). Catalysed by nucleoside-diphosphate kinase: ndk.
* dGTP => dGMP. dGTP + H2O <=> dGMP + Diphosphate (R01855, EC 3.6.1.-). Catalysed by XTP/dITP diphosphohydrolase: rdgB (P0S91_20370).
* dGMP <=> Deoxyguanosine. dGMP + H2O <=> Deoxyguanosine + Orthophosphate (R01968, EC 3.1.3.5). Catalysed by 5'/3'-nucleotidase: surE.
* dGMP <=> dGDP. ATP + dGMP <=> ADP + dGDP (R02090, EC 2.7.4.8). Catalysed by guanylate kinase: gmk.
* N6-Succino-2-amino-2'-deoxyadenylate => dZMP. N6-Succino-2-amino-2'-deoxyadenylate <=> dZMP + Fumarate (R12851, EC 4.3.2.2). Catalysed by adenylosuccinate lyase: purB.
* dZMP => dZDP. dZMP + ATP <=> dZDP + ADP (R12852, EC 2.7.4.8). Catalysed by guanylate kinase: gmk.
* dZDP => dZTP. dZDP + ATP <=> dZTP + ADP (R12853, EC 2.7.4.6). Catalysed by nucleoside-diphosphate kinase: ndk.
* dGTP => Deoxyguanosine. dGTP + H2O <=> Deoxyguanosine + Triphosphate (R01856, EC 3.1.5.1). Catalysed by dGTPase: P0S91_20770.
* GTP => Guanosine 3'-diphosphate 5'-triphosphate. ATP + GTP <=> AMP + Guanosine 3'-diphosphate 5'-triphosphate (R00429, EC 2.7.6.5). Catalysed by GTP diphosphokinase / guanosine-3',5'-bis(diphosphate) 3'-diphosphatase: P0S91_18330.
* Guanosine 3'-diphosphate 5'-triphosphate <=> Guanosine 3',5'-bis(diphosphate). Guanosine 3'-diphosphate 5'-triphosphate + H2O <=> Guanosine 3',5'-bis(diphosphate) + Orthophosphate (R03409, EC 3.6.1.11, 3.6.1.40). Catalysed by exopolyphosphatase / guanosine-5'-triphosphate,3'-diphosphate pyrophosphatase: P0S91_21090.
* Guanosine 3',5'-bis(diphosphate) <=> GDP. Guanosine 3',5'-bis(diphosphate) + H2O <=> GDP + Diphosphate (R00336, EC 3.1.7.2). Catalysed by GTP diphosphokinase / guanosine-3',5'-bis(diphosphate) 3'-diphosphatase: P0S91_18330.
* GTP => dGTP. dGTP + Thioredoxin disulfide + H2O <=> GTP + Thioredoxin (R02020, EC 1.17.4.2). Catalysed by ribonucleotide reductase, class II: nrdJ.
* IDP <=> ITP. ATP + IDP <=> ADP + ITP (R00722, EC 2.7.4.6). Catalysed by nucleoside-diphosphate kinase: ndk.
* ITP => IMP. ITP + H2O <=> IMP + Diphosphate (R00720, EC 3.6.1.66). Catalysed by XTP/dITP diphosphohydrolase: rdgB.
* ADP-ribose => D-Ribose 5-phosphate. ADP-ribose + H2O <=> AMP + D-Ribose 5-phosphate (R01054, EC 3.6.1.13, 3.6.1.-). Catalysed by ADP-ribose diphosphatase: P0S91_13980.
* XTP => Xanthosine 5'-phosphate. XTP + H2O <=> Xanthosine 5'-phosphate + Diphosphate (R02720, EC 3.6.1.66). Catalysed by XTP/dITP diphosphohydrolase: rdgB.
* dIDP <=> dITP. ATP + dIDP <=> ADP + dITP (R03530, EC 2.7.4.6). Catalysed by nucleoside-diphosphate kinase: ndk.
* dITP => 2'-Deoxyinosine 5'-phosphate. dITP + H2O <=> 2'-Deoxyinosine 5'-phosphate + Diphosphate (R03531, EC 3.6.1.66). Catalysed by XTP/dITP diphosphohydrolase: rdgB.
* 3'-AMP => Adenosine. 3'-AMP + H2O <=> Adenosine + Orthophosphate (R01562, EC 3.1.3.6). Catalysed by 5'/3'-nucleotidase: surE.
* Guanosine 3'-phosphate => Guanosine. Guanosine 3'-phosphate + H2O <=> Guanosine + Orthophosphate (R02148, EC 3.1.3.6). Catalysed by 5'/3'-nucleotidase: surE.
* Sulfate => Adenylyl sulfate. ATP + Sulfate <=> Diphosphate + Adenylyl sulfate (R00529, EC 2.7.7.4). Catalysed by sulfate adenylyltransferase: sat (P0S91_06695).
* Adenylyl sulfate => 3'-Phosphoadenylyl sulfate. ATP + Adenylyl sulfate <=> ADP + 3'-Phosphoadenylyl sulfate (R00509, EC 2.7.1.25). Catalysed by adenylylsulfate kinase: cysC (P0S91_04545), cysC (P0S91_04725).
* Adenylyl sulfate => P1,P4-Bis(5'-adenosyl)tetraphosphate. Adenylyl sulfate + ATP <=> Sulfate + P1,P4-Bis(5'-adenosyl)tetraphosphate (R01618, EC 2.7.7.53). Catalysed by sulfate adenylyltransferase (ADP) / ATP adenylyltransferase: P0S91_17020.

[Compounds on the reference map, across all species]
ATP; ADP; CO2; Ammonia; AMP; GDP; Glycine; DNA; GTP; RNA; Glyoxylate; 3'-Phosphoadenylyl sulfate; Adenosine 3',5'-bisphosphate; Sulfate; L-Glutamine; ITP; Urea; IDP; D-Ribose 5-phosphate; 5-Phospho-alpha-D-ribose 1-diphosphate; IMP; dATP; GMP; Adenine; Carbamoyl phosphate; dADP; Oxalate; Adenosine; Adenylyl sulfate; Guanine; Hypoxanthine; dGTP; HCO3-; Inosine; ADP-ribose; Deoxyguanosine; dAMP; dGDP; dGMP; Urate; Xanthine; Guanosine; Allantoate; Deoxyadenosine; 3',5'-Cyclic AMP; (S)-Ureidoglycolate; alpha-D-Ribose 1-phosphate; Xanthosine 5'-phosphate; XTP; Oxalureate; 3',5'-Cyclic GMP; Guanosine 3',5'-bis(diphosphate); P1,P4-Bis(5'-adenosyl)tetraphosphate; P1,P4-Bis(5'-guanosyl) tetraphosphate; dIDP; dITP; 3'-AMP; Oxamate; Xanthosine; (S)-Ureidoglycine; (R)(-)-Allantoin; (S)-Allantoin; 2',3'-Cyclic AMP; N-Formiminoglycine; 5-Phosphoribosylamine; Aminoimidazole ribotide; Adenosine tetraphosphate; Inosine 5'-tetraphosphate; N6-(1,2-Dicarboxyethyl)-AMP; 5'-Phosphoribosylglycinamide; 5-Amino-4-imidazolecarboxyamide; 5'-Phosphoribosyl-N-formylglycinamide; P1,P4-Bis(5'-xanthosyl) tetraphosphate; Guanosine 3'-diphosphate 5'-triphosphate; 2-(Formamido)-N1-(5'-phosphoribosyl)acetamidine; 1-(5'-Phosphoribosyl)-5-amino-4-imidazolecarboxamide; 1-(5'-Phosphoribosyl)-5-formamido-4-imidazolecarboxamide; 1-(5-Phospho-D-ribosyl)-5-amino-4-imidazolecarboxylate; 1-(5'-Phosphoribosyl)-5-amino-4-(N-succinocarboxamide)-imidazole; 5-Aminoimidazole; Deoxyinosine; Urate-3-ribonucleoside; 5-Ureido-4-imidazole carboxylate; 5-Amino-4-imidazole carboxylate; Acetyl adenylate; Guanosine 3'-phosphate; 2',3'-Cyclic GMP; Imidazolone; 2'-Deoxyinosine 5'-phosphate; P1,P3-Bis(5'-adenosyl) triphosphate; 5'-Benzoylphosphoadenosine; 5'-Butyrylphosphoinosine; 5-Hydroxyisourate; 5-Hydroxy-2-oxo-4-ureido-2,5-dihydro-1H-imidazole-5-carboxylate; 5-Carboxyamino-1-(5-phospho-D-ribosyl)imidazole; N6-Succino-2-amino-2'-deoxyadenylate; dZMP; dZDP; dZTP; 8-Hydroxyadenine; 2,8-Dihydroxyadenine

[Modules complete in this genome]
* De novo purine biosynthesis, PRPP + glutamine => IMP (M00048)
* Adenine ribonucleotide biosynthesis, IMP => ADP,ATP (M00049)
* Guanine ribonucleotide biosynthesis, IMP => GDP,GTP (M00050)
* PRPP biosynthesis, ribose-5P => PRPP (M00005)

[Related pathways]
* Pentose phosphate pathway; Arginine biosynthesis; Alanine, aspartate and glutamate metabolism; Glycine, serine and threonine metabolism; Histidine metabolism; Glyoxylate and dicarboxylate metabolism; Thiamine metabolism; Riboflavin metabolism; Folate biosynthesis
